GDP-L-fucose biosynthesis via de novo pathway in Anser cygnoides

Class: Nucleotide-sugar biosynthesis. Proteins placed by automatic annotation (unreviewed entries).

Sub-pathway: GDP-L-fucose from GDP-alpha-D-mannose
Step 1 of 2: GDP-mannose 4,6-dehydratase (EC 4.2.1.47). Genes: GMDS (A0A8B9E3I1)
  GDP-alpha-D-mannose = GDP-4-dehydro-alpha-D-rhamnose + H2O [RHEA:23820]
Step 2 of 2: GDP-L-fucose synthase (EC 1.1.1.271). Genes: ENSACDG00005008330.1 (A0A8B9DWJ5)
  GDP-beta-L-fucose + NADP(+) = GDP-4-dehydro-alpha-D-rhamnose + NADPH + H(+) [RHEA:18885]
